IMP biosynthesis via de novo pathway in Elizabethkingia occulta

Class: Purine metabolism. Proteins placed by automatic annotation (unreviewed entries).

Sub-pathway: IMP from 5-formamido-1-(5-phospho-D-ribosyl)imidazole-4-carboxamide
Step 1 of 1: IMP cyclohydrolase (EC 3.5.4.10); phosphoribosylaminoimidazolecarboxamide formyltransferase (EC 2.1.2.3). Genes: purH (BAZ10_12730, A0A1T3M9J7)
  IMP + H2O = 5-formamido-1-(5-phospho-D-ribosyl)imidazole-4-carboxamide [RHEA:18445]
  (6R)-10-formyltetrahydrofolate + 5-amino-1-(5-phospho-beta-D-ribosyl)imidazole-4-carboxamide = 5-formamido-1-(5-phospho-D-ribosyl)imidazole-4-carboxamide + (6S)-5,6,7,8-tetrahydrofolate [RHEA:22192]

Sub-pathway: N(1)-(5-phospho-D-ribosyl)glycinamide from 5-phospho-alpha-D-ribose 1-diphosphate
Step 1 of 2: amidophosphoribosyltransferase (EC 2.4.2.14). Genes: purF (BAZ10_12675, A0A1T3MAR2)
  5-phospho-beta-D-ribosylamine + L-glutamate + diphosphate = 5-phospho-alpha-D-ribose 1-diphosphate + L-glutamine + H2O [RHEA:14905]
Step 2 of 2: phosphoribosylamine--glycine ligase (EC 6.3.4.13). Genes: purD (BAZ10_12735, A0A1T3MA40)
  5-phospho-beta-D-ribosylamine + glycine + ATP = N(1)-(5-phospho-beta-D-ribosyl)glycinamide + ADP + phosphate + H(+) [RHEA:17453]

Sub-pathway: N(2)-formyl-N(1)-(5-phospho-D-ribosyl)glycinamide from N(1)-(5-phospho-D-ribosyl)glycinamide (10-formyl THF route)
Step 1 of 1: phosphoribosylglycinamide formyltransferase 1 (EC 2.1.2.2). Genes: purN (BAZ10_12725, A0A1T3M9J1)
  N(1)-(5-phospho-beta-D-ribosyl)glycinamide + (6R)-10-formyltetrahydrofolate = N(2)-formyl-N(1)-(5-phospho-beta-D-ribosyl)glycinamide + (6S)-5,6,7,8-tetrahydrofolate + H(+) [RHEA:15053]

Sub-pathway: 5-amino-1-(5-phospho-D-ribosyl)imidazole from N(2)-formyl-N(1)-(5-phospho-D-ribosyl)glycinamide
Step 2 of 2: phosphoribosylformylglycinamidine cyclo-ligase (EC 6.3.3.1). Genes: purM (BAZ10_12720, A0A1T3MA18)
  2-formamido-N(1)-(5-O-phospho-beta-D-ribosyl)acetamidine + ATP = 5-amino-1-(5-phospho-beta-D-ribosyl)imidazole + ADP + phosphate + H(+) [RHEA:23032]

Sub-pathway: 5-amino-1-(5-phospho-D-ribosyl)imidazole-4-carboxylate from 5-amino-1-(5-phospho-D-ribosyl)imidazole (N5-CAIR route)
Step 1 of 2: 5-(carboxyamino)imidazole ribonucleotide synthase (EC 6.3.4.18). Genes: purK (BAZ10_15780, A0A1T3MSG9)
  5-amino-1-(5-phospho-beta-D-ribosyl)imidazole + hydrogencarbonate + ATP = 5-carboxyamino-1-(5-phospho-D-ribosyl)imidazole + ADP + phosphate + 2 H(+) [RHEA:19317]
Step 2 of 2: 5-(carboxyamino)imidazole ribonucleotide mutase (EC 5.4.99.18). Genes: purE (BAZ10_15800, A0A1T3MSC1)
  5-carboxyamino-1-(5-phospho-D-ribosyl)imidazole + H(+) = 5-amino-1-(5-phospho-D-ribosyl)imidazole-4-carboxylate [RHEA:13193]

Sub-pathway: 5-amino-1-(5-phospho-D-ribosyl)imidazole-4-carboxamide from 5-amino-1-(5-phospho-D-ribosyl)imidazole-4-carboxylate
Step 1 of 2: phosphoribosylaminoimidazolesuccinocarboxamide synthase (EC 6.3.2.6). Genes: purC (BAZ10_12670, A0A1T3MA31)
  5-amino-1-(5-phospho-D-ribosyl)imidazole-4-carboxylate + L-aspartate + ATP = (2S)-2-[5-amino-1-(5-phospho-beta-D-ribosyl)imidazole-4-carboxamido]succinate + ADP + phosphate + 2 H(+) [RHEA:22628]
Step 2 of 2: adenylosuccinate lyase (EC 4.3.2.2). Genes: BAZ10_12655 (A0A1T3MA08)
  (2S)-2-[5-amino-1-(5-phospho-beta-D-ribosyl)imidazole-4-carboxamido]succinate = 5-amino-1-(5-phospho-beta-D-ribosyl)imidazole-4-carboxamide + fumarate [RHEA:23920]
  N(6)-(1,2-dicarboxyethyl)-AMP = fumarate + AMP [RHEA:16853]
